# Chromatin organisation > post-translational histone modification > histone methylation > JmjC-domain histone demethylase activities > histone demethylase (PKDM12)

Organism: Spirodela polyrhiza
Source: MapMan bin assignment (MapMan store resource 545)

Genes assigned to this bin (2):
- spipo3g0090100
- spipo5g0016100

Identifier: 12.3.1.4.9
Parent bin: Chromatin organisation > post-translational histone modification > histone methylation > JmjC-domain histone demethylase activities
